LPS lipid A biosynthesis in Trinickia fusca

Class: Bacterial outer membrane biogenesis. Proteins placed by automatic annotation (unreviewed entries).

Member: glucosamine-1-phosphate N-acetyltransferase (EC 2.3.1.157); UDP-N-acetylglucosamine diphosphorylase (EC 2.7.7.23). Genes: glmU (D7S89_11425, A0A494XEZ2)
  alpha-D-glucosamine 1-phosphate + acetyl-CoA = N-acetyl-alpha-D-glucosamine 1-phosphate + CoA + H(+) [RHEA:13725]
  N-acetyl-alpha-D-glucosamine 1-phosphate + UTP + H(+) = UDP-N-acetyl-alpha-D-glucosamine + diphosphate [RHEA:13509]
Member: UDP-3-O-(3-hydroxymyristoyl)glucosamine N-acyltransferase (EC 2.3.1.191). Genes: lpxD (D7S89_04200, A0A494XPZ2)
  a UDP-3-O-[(3R)-3-hydroxyacyl]-alpha-D-glucosamine + a (3R)-hydroxyacyl-[ACP] = a UDP-2-N,3-O-bis[(3R)-3-hydroxyacyl]-alpha-D-glucosamine + holo-[ACP] + H(+) [RHEA:53836]
Member: lipid-A-disaccharide synthase (EC 2.4.1.182). Genes: lpxB (D7S89_04185, A0A494XSA4)
  a lipid X + a UDP-2-N,3-O-bis[(3R)-3-hydroxyacyl]-alpha-D-glucosamine = a lipid A disaccharide + UDP + H(+) [RHEA:67828]
